One subsystem of AGORA2 Collinsella tanakaei YIT 12063, a genome-scale metabolic model of Collinsella tanakaei YIT 12063, version 2.01: 9 reactions and 13 genes.

- 2 ATP + L-glutamine + H2O + Bicarbonate -> 2 ADP + Carbamoyl phosphate + L-glutamate + 2 H+ + phosphate in the cytosol. Carbamoyl-Phosphate Synthase (Glutamine-Hydrolysing) (EC 6.3.5.5), encoded by 742742.3.1807_1.peg or 742742.3.1808_4.peg. Rhea 18636; KEGG R00575; MetaNetX MNXR96485.
- L-aspartate + Carbamoyl phosphate -> N-Carbamoyl-L-aspartate + H+ + phosphate in the cytosol. aspartate carbamoyltransferase (EC 2.1.3.2), encoded by 742742.3.243_5.peg. Rhea 20016; KEGG R01397; MetaNetX MNXR96080.
- (S)-dihydroorotate + H2O <-> N-Carbamoyl-L-aspartate + H+ in the cytosol. Dihydroorotase (EC 3.5.2.3), encoded by 742742.3.244_6.peg. Rhea 24299; KEGG R01993; MetaNetX MNXR97428.
- ATP + L-glutamine + H2O + UTP -> ADP + CTP + L-glutamate + 2 H+ + phosphate in the cytosol. CTP Synthase (Glutamine) (EC 6.3.4.2), encoded by 742742.3.577_19.peg. Rhea 26429; KEGG R00573; MetaNetX MNXR96945.
- (S)-dihydroorotate + Fumarate -> Orotate + Succinate in the cytosol. Fumarate dependent DHORD (EC 1.3.98.1), encoded by 742742.3.245_8.peg or 742742.3.246_9.peg.
- Orotate + 5-Phospho-alpha-D-ribose 1-diphosphate -> Orotidine 5-phosphate + Diphosphate in the cytosol. Orotidine-5-phosphate pyrophosphate phosphoribosyltransferase (EC 2.4.2.10), encoded by 742742.3.1054_13.peg. MetaNetX MNXR69599.
- H+ + Orotidine 5-phosphate -> CO2 + UMP in the cytosol. Orotidine-5-Phosphate Decarboxylase (EC 4.1.1.23), encoded by 742742.3.247_14.peg. Rhea 11599; KEGG R00965; MetaNetX MNXR102190.
- GTP + Thymidine -> dTMP + GDP + H+ in the cytosol. thymidine kinase GTPThymidine (EC 2.7.1.21), no gene assigned.
- alpha-D-Ribose 5-phosphate + uracil <-> H2O + Pseudouridine 5-phosphate in the cytosol. yUMP synthetase (EC 4.2.1.70), encoded by (g.27481.CDS.211 and g.27481.CDS.1074) or (unknown gene and g.27481.CDS.427 and unknown genes and g.27481.CDS.609). MetaNetX MNXR70083.

Subsystem: Pyrimidine synthesis